Pentose and glucuronate interconversions in Rattus norvegicus
Subsystem of Rat-GEM, a genome-scale metabolic model of Rattus norvegicus, version 2.1.0. It holds 16 reactions and 10 genes.

1. xylitol:NADP+ oxidoreductase, EC 1.1.1.21
   D-xylose + H+ + NADPH <-> NADP+ + xylitol  (cytosol)
   Genes: Akr1b1

2. xylitol:NAD oxidoreductase, EC 1.1.1.15
   NAD+ + xylitol -> H+ + L-xylulose + NADH  (cytosol)
   Evidence: PMID 13373783

3. Xylitol:NADP+ 4-oxidoreductase (L-xylulose-forming), EC 1.1.1.10
   H+ + L-xylulose + NADPH -> NADP+ + xylitol  (cytosol)
   Genes: Dcxr
   Evidence: PMID 28341, 4397414, 6821187

4. xylitol:NAD+ 2-oxidoreductase (D-xylulose-forming), EC 1.1.1.9
   NAD+ + xylitol -> D-xylulose + H+ + NADH  (cytosol)
   Genes: Sord

5. ATP:D-xylulose 5-phosphotransferase, EC 2.7.1.17
   ADP + D-xylulose-5-phosphate + H+ <-> ATP + D-xylulose  (cytosol)
   Genes: Xylb

6. L-arabinitol:NAD+ 4-oxidoreductase (L-xylulose-forming)
   H+ + L-xylulose + NADH <-> L-arabitol + NAD+  (cytosol)

7. 3-Dehydro-L-gulonate carboxy-lyase
   3-dehydro-L-gulonate + H+ <-> CO2 + L-xylulose  (cytosol)

8. D-xylose:NADP+ 1-oxidoreductase, EC 1.1.1.179
   D-xylose + NADP+ -> D-xylonolactone + H+ + NADPH  (cytosol)
   Genes: Dhdh

9. L-Arabitol:NADP+ 1-oxidoreductase, EC 1.1.1.21, 1.1.1.2
   H+ + L-arabinose + NADPH -> L-arabitol + NADP+  (cytosol)
   Genes: Akr7a2 or Akr1b1 or Akr1a1

10. L-gulonate:NADP+ 6-oxidoreductase, EC 1.1.1.19, 1.1.1.2
   glucuronate + H+ + NADPH <-> L-gulonate + NADP+  (endoplasmic reticulum)
   Genes: Akr1a1

11. L-Gulonate:NAD+ 3-oxidoreductase, EC 1.1.1.45
   3-dehydro-L-gulonate + H+ + NADH <-> L-gulonate + NAD+  (cytosol)
   Genes: Cryl1

12. L-gulonate:NADP+ 6-oxidoreductase, EC 1.1.1.2
   glucuronate + H+ + NADPH <-> L-gulonate + NADP+  (cytosol)
   Genes: Akr1a1
   Evidence: PMID 1748675

13. ATP:D-ribulose 5-phosphotransferase, EC 2.7.1.15
   ATP + D-ribulose -> ADP + H+ + ribulose-5-phosphate  (cytosol)
   Genes: Rbks

14. ALG5 dolichyl-phosphate beta-glucosyltransferase (UDP-glucuronate), EC 2.4.1.117
   H2O + UDP-glucuronate -> D-glucuronate 1-phosphate + 2 H+ + UMP  (cytosol)
   Genes: Alg5

15. D-glucuronate 1-phosphate hydrolysis
   D-glucuronate 1-phosphate + H2O -> glucuronate + Pi  (cytosol)

16. UDP-glucuronate glucuronohydrolase, EC 4.1.1.35
   H2O + UDP-glucuronate -> glucuronate + H+ + UDP  (cytosol)

Genes: Dcxr, Akr1b1, Sord, Dhdh, Xylb, Akr1a1, Akr7a2, Cryl1, Rbks, Alg5